Organism: Streptococcus criceti HS-6. Proteins placed by automatic annotation (unreviewed entries).

Sub-pathway: 2-oxobutanoate from L-threonine
Step 1 of 1: threonine ammonia-lyase (EC 4.3.1.19). Genes: ilvA (STRCR_0623, G5JQV9)
  L-threonine = 2-oxobutanoate + NH4(+) [RHEA:22108]

Sub-pathway: L-isoleucine from 2-oxobutanoate
Step 1 of 4: acetolactate synthase (EC 2.2.1.6). Genes: STRCR_0608 (G5JQU9), ilvH (STRCR_0609, G5JQV0)
  2 pyruvate + H(+) = (2S)-2-acetolactate + CO2 [RHEA:25249]
Step 2 of 4: ketol-acid reductoisomerase (NADP(+)) (EC 1.1.1.86); ketol-acid reductoisomerase [NAD(P)(+)] (EC 1.1.1.383). Genes: ilvC (STRCR_0610, G5JQV1)
  (2R)-2,3-dihydroxy-3-methylbutanoate + NADP(+) = (2S)-2-acetolactate + NADPH + H(+) [RHEA:22068]
  (2R,3R)-2,3-dihydroxy-3-methylpentanoate + NADP(+) = (S)-2-ethyl-2-hydroxy-3-oxobutanoate + NADPH + H(+) [RHEA:13493]
Step 3 of 4: dihydroxy-acid dehydratase (EC 4.2.1.9). Genes: ilvD (STRCR_1949, G5JR64)
  (2R)-2,3-dihydroxy-3-methylbutanoate = 3-methyl-2-oxobutanoate + H2O [RHEA:24809]
  (2R,3R)-2,3-dihydroxy-3-methylpentanoate = (S)-3-methyl-2-oxopentanoate + H2O [RHEA:27694]
Step 4 of 4: branched-chain-amino-acid transaminase (EC 2.6.1.42). Genes: ilvE (STRCR_1886, G5JQS8)
  L-valine + 2-oxoglutarate = 3-methyl-2-oxobutanoate + L-glutamate [RHEA:24813]
  L-isoleucine + 2-oxoglutarate = (S)-3-methyl-2-oxopentanoate + L-glutamate [RHEA:24801]
  L-leucine + 2-oxoglutarate = 4-methyl-2-oxopentanoate + L-glutamate [RHEA:18321]

Pathway: L-isoleucine biosynthesis (amino-acid biosynthesis) in Streptococcus criceti HS-6.
